Transport, Outer Membrane Porin in Aeromonas molluscorum 848 (part 2 of 2)
Subsystem of EMBL GEMs Aeromonas molluscorum 848, a genome-scale metabolic model of Aeromonas molluscorum 848. It holds 211 reactions and 10 genes.
The model file names no subsystems; reactions are grouped by the subsystem or pathway that their identifiers have in BiGG, VMH, KEGG or MetaCyc, so a group may be only a fragment of its pathway.

106. Glycerol-2-phosphate transport via diffusion (extracellular to periplasm)
   Glycerol 2-phosphate [extracellular space] <-> Glycerol 2-phosphate [periplasm]
   Genes: WP_005892727.1 or WP_005901655.1

107. Glycerol-3-phosphate transport via diffusion (extracellular to periplasm)
   Glycerol 3-phosphate [extracellular space] <-> Glycerol 3-phosphate [periplasm]
   Genes: WP_005892727.1 or WP_005901655.1

108. Glycolate transport via diffusion (extracellular to periplasm)
   Glycolate [extracellular space] <-> Glycolate [periplasm]
   Genes: WP_005892727.1 or WP_005901655.1

109. Glycerol transport via diffusion (extracellular to periplasm)
   Glycerol [extracellular space] <-> Glycerol [periplasm]
   Genes: WP_005892727.1 or WP_005901655.1 or WP_005903832.1 or WP_005905615.1

110. Glycine transport via diffusion (extracellular to periplasm)
   Glycine [extracellular space] <-> Glycine [periplasm]
   Genes: WP_005892727.1 or WP_005901655.1

111. GMP transport via diffusion (extracellular to periplasm)
   GMP [extracellular space] <-> GMP [periplasm]
   Genes: WP_005892727.1 or WP_005901655.1

112. Guanosine transport via diffusion (extracellular to periplasm)
   Guanosine [extracellular space] <-> Guanosine [periplasm]
   Genes: WP_005892727.1 or WP_005901655.1

113. Glutathione transport via diffusion (extracellular to periplasm)
   Reduced glutathione [extracellular space] <-> Reduced glutathione [periplasm]
   Genes: WP_005892727.1 or WP_005901655.1

114. GTP transport via diffusion (extracellular to periplasm)
   GTP [extracellular space] <-> GTP [periplasm]
   Genes: WP_005892727.1 or WP_005901655.1

115. Hydrogen peroxide transport via diffusion (external)
   Hydrogen peroxide [extracellular space] <-> Hydrogen peroxide [periplasm]
   Genes: WP_005892727.1 or WP_005901655.1

116. H2O transport via diffusion (extracellular to periplasm)
   H2O [extracellular space] <-> H2O [periplasm]
   Genes: WP_005892727.1 or WP_005901655.1 or WP_005903832.1 or WP_005905615.1 or WP_040318937.1 (can also be spontaneous)

117. H2s transport via diffusion (extracellular to periplasm)
   Hydrogen sulfide [extracellular space] <-> Hydrogen sulfide [periplasm]
   Genes: WP_005892727.1 or WP_005901655.1

118. Hydrogen transport via diffusion (extracellular to periplasm)
   H2 [extracellular space] <-> H2 [periplasm]
   Genes: WP_005892727.1 or WP_005901655.1 or WP_005903832.1 or WP_005905615.1

119. Mercury (Hg+2) transport via diffusion (extracellular to periplasm)
   Hg2+ [extracellular space] <-> Hg2+ [periplasm]
   Genes: WP_005892727.1 or WP_005901655.1

120. L-histidine transport via diffusion (extracellular to periplasm)
   L-Histidine [extracellular space] <-> L-Histidine [periplasm]
   Genes: WP_005892727.1 or WP_005901655.1

121. L-homoserine transport via diffusion (extracellular to periplasm)
   L-Homoserine [extracellular space] <-> L-Homoserine [periplasm]
   Genes: WP_005892727.1 or WP_005901655.1

122. 3-(3-hydroxyphenyl)propionate transport via diffusion (extracellular to periplasm)
   3-(3-hydroxy-phenyl)propionate [extracellular space] <-> 3-(3-hydroxy-phenyl)propionate [periplasm]
   Genes: WP_005892727.1 or WP_005901655.1

123. Proton transport via diffusion (extracellular to periplasm)
   H+ [extracellular space] <-> H+ [periplasm]
   Genes: WP_005892727.1 or WP_005901655.1 or WP_005903832.1 or WP_005905615.1

124. Hexanoate transport via diffusion (extracellular to periplasm)
   Hexanoate (n-C6:0) [extracellular space] <-> Hexanoate (n-C6:0) [periplasm]
   Genes: WP_005892727.1 or WP_005901655.1

125. Hypoxanthine transport via diffusion (extracellular to periplasm)
   Hypoxanthine [extracellular space] <-> Hypoxanthine [periplasm]
   Genes: WP_005892727.1 or WP_005901655.1 or WP_005903832.1 or WP_005905615.1

126. L-isoleucine transport via diffusion (extracellular to periplasm)
   L-Isoleucine [extracellular space] <-> L-Isoleucine [periplasm]
   Genes: WP_005892727.1 or WP_005901655.1 or WP_005903832.1 or WP_005905615.1

127. IMP transport via diffusion (extracellular to periplasm)
   IMP [extracellular space] <-> IMP [periplasm]
   Genes: WP_005892727.1 or WP_005901655.1

128. Indole transport via diffusion (extracellular to periplasm)
   Indole [extracellular space] <-> Indole [periplasm]
   Genes: WP_005892727.1 or WP_005901655.1

129. Inositol transport via diffusion (extracellular to periplasm)
   Myo-Inositol [extracellular space] <-> Myo-Inositol [periplasm]
   Genes: WP_005892727.1 or WP_005901655.1

130. Potassium transport via diffusion (extracellular to periplasm)
   Potassium [extracellular space] <-> Potassium [periplasm]
   Genes: WP_005892727.1 or WP_005901655.1 or WP_005903832.1 or WP_005905615.1

131. L-alanyl-L-glutamate transport via diffusion (extracellular to periplasm)
   L-alanine-L-glutamate [extracellular space] <-> L-alanine-L-glutamate [periplasm]
   Genes: WP_005892727.1 or WP_005901655.1

132. Lactose transport via diffusion (extracellular to periplasm)
   Lactose [extracellular space] <-> Lactose [periplasm]
   Genes: WP_005892727.1 or WP_005901655.1

133. L-leucine transport via diffusion (extracellular to periplasm)
   L-Leucine [extracellular space] <-> L-Leucine [periplasm]
   Genes: WP_005892727.1 or WP_005901655.1 or WP_005903832.1 or WP_005905615.1

134. Lipoate transport via diffusion (extracellular to periplasm)
   Lipoate [extracellular space] <-> Lipoate [periplasm]
   Genes: WP_005892727.1 or WP_005901655.1

135. L-lactate transport via diffusion (extracellular to periplasm)
   L-Lactate [extracellular space] <-> L-Lactate [periplasm]
   Genes: WP_005892727.1 or WP_005901655.1

136. L-lysine transport via diffusion (extracellular to periplasm)
   L-Lysine [extracellular space] <-> L-Lysine [periplasm]
   Genes: WP_005892727.1 or WP_005901655.1 or WP_005903832.1 or WP_005905615.1 or WP_005907733.1

137. D-Malate transport via diffusion (extracellular to periplasm)
   D-Malate [extracellular space] <-> D-Malate [periplasm]
   Genes: WP_005892727.1 or WP_005901655.1

138. Malate transport via diffusion (extracellular to periplasm)
   L-Malate [extracellular space] <-> L-Malate [periplasm]
   Genes: WP_005892727.1 or WP_005901655.1

139. Mannose 6-phosphate transport via diffusion (extracellular to periplasm)
   D-Mannose 6-phosphate [extracellular space] <-> D-Mannose 6-phosphate [periplasm]
   Genes: WP_005892727.1 or WP_005901655.1

140. Melibiose transport via diffusion (extracellular to periplasm)
   Melibiose [extracellular space] <-> Melibiose [periplasm]
   Genes: WP_005892727.1 or WP_005901655.1

141. Methanol transport via diffusion (extracellular to periplasm)
   Methanol [extracellular space] <-> Methanol [periplasm]
   Genes: WP_005892727.1 or WP_005901655.1 or WP_005903832.1 or WP_005905615.1

142. L-methionine transport via diffusion (extracellular to periplasm)
   L-Methionine [extracellular space] <-> L-Methionine [periplasm]
   Genes: WP_005892727.1 or WP_005901655.1

143. Magnesium (Mg+2) transport via diffusion (extracellular to periplasm)
   Magnesium [extracellular space] <-> Magnesium [periplasm]
   Genes: WP_005892727.1 or WP_005901655.1 or WP_005903832.1 or WP_005905615.1

144. Minocycline transport via diffusion (extracellular to periplasm)
   Minocycline [extracellular space] <-> Minocycline [periplasm]
   Genes: WP_005892727.1 or WP_005901655.1

145. S-methyl-L-methionine transport via diffusion (extracellular to periplasm)
   S-Methyl-L-methionine [extracellular space] <-> S-Methyl-L-methionine [periplasm]
   Genes: WP_005892727.1 or WP_005901655.1

146. Mannitol transport via diffusion (extracellular to periplasm)
   D-Mannitol [extracellular space] <-> D-Mannitol [periplasm]
   Genes: WP_005892727.1 or WP_005901655.1

147. Manganese (Mn+2) transport via diffusion (extracellular to periplasm)
   Mn2+ [extracellular space] <-> Mn2+ [periplasm]
   Genes: WP_005892727.1 or WP_005901655.1 or WP_005903832.1 or WP_005905615.1

148. Molybdate transport via diffusion (extracellular to periplasm)
   Molybdate [extracellular space] <-> Molybdate [periplasm]
   Genes: WP_005892727.1 or WP_005901655.1 or WP_005903832.1 or WP_005905615.1

149. Nitrious oxide transport via diffusion (extracellular to periplasm)
   Nitrous oxide [extracellular space] <-> Nitrous oxide [periplasm]
   Genes: WP_005892727.1 or WP_005901655.1

150. Nicotinic acid transport via diffusion (extracellular to periplasm)
   Nicotinate [extracellular space] <-> Nicotinate [periplasm]
   Genes: WP_005892727.1 or WP_005901655.1

151. Sodium transport via diffusion (extracellular to periplasm)
   Sodium [extracellular space] <-> Sodium [periplasm]
   Genes: WP_005892727.1 or WP_005901655.1 or WP_005903832.1 or WP_005905615.1

152. Ammonia transport via diffusion (extracellular to periplasm)
   Ammonium [extracellular space] <-> Ammonium [periplasm]
   Genes: WP_005892727.1 or WP_005901655.1 or WP_005903832.1 or WP_005905615.1 (can also be spontaneous)

153. Nickel transport via diffusion (extracellular to periplasm)
   Nickel [extracellular space] <-> Nickel [periplasm]
   Genes: WP_005892727.1 or WP_005901655.1 or WP_005903832.1 or WP_005905615.1

154. NMN transport via diffusion (extracellular to periplasm)
   NMN [extracellular space] <-> NMN [periplasm]
   Genes: WP_005892727.1 or WP_005901655.1

155. Nitrite transport via diffusion (extracellular to periplasm)
   Nitrite [extracellular space] <-> Nitrite [periplasm]
   Genes: WP_005892727.1 or WP_005901655.1 or WP_005903832.1 or WP_005905615.1

156. Nitrate transport via diffusion (extracellular to periplasm)
   Nitrate [extracellular space] <-> Nitrate [periplasm]
   Genes: WP_005892727.1 or WP_005901655.1 or WP_005903832.1 or WP_005905615.1

157. Nitric oxide transport via diffusion (extracellular to periplasm)
   Nitric oxide [extracellular space] <-> Nitric oxide [periplasm]
   Genes: WP_005892727.1 or WP_005901655.1

158. Oxygen transport via diffusion (extracellular to periplasm)
   O2 [extracellular space] <-> O2 [periplasm]
   Genes: WP_005892727.1 or WP_005901655.1

159. Oxaloacetate transport via diffusion extracellular to periplasm, EC 5.3.2.2
   Oxaloacetate [extracellular space] <-> Oxaloacetate [periplasm]
   Genes: WP_005892727.1 or WP_005901655.1 or WP_005902684.1

160. Octanoate transport via diffusion (extracellular to periplasm)
   Octanoate (n-C8:0) [extracellular space] <-> Octanoate (n-C8:0) [periplasm]
   Genes: WP_005892727.1 or WP_005901655.1

161. Ornithine transport via diffusion (extracellular to periplasm)
   Ornithine [extracellular space] <-> Ornithine [periplasm]
   Genes: WP_005892727.1 or WP_005901655.1

162. Orotate transport via diffusion (extracellular to periplasm)
   Orotate [extracellular space] <-> Orotate [periplasm]
   Genes: WP_005892727.1 or WP_005901655.1

163. Phenethylacetaldehyde transport via diffusion (extracellular to periplasm)
   Phenylacetaldehyde [extracellular space] <-> Phenylacetaldehyde [periplasm]
   Genes: WP_005892727.1 or WP_005901655.1

164. L-phenylalanine transport via diffusion (extracellular to periplasm)
   L-Phenylalanine [extracellular space] <-> L-Phenylalanine [periplasm]
   Genes: WP_005892727.1 or WP_005901655.1

165. Phosphate transport via diffusion (extracellular to periplasm)
   Phosphate [extracellular space] <-> Phosphate [periplasm]
   Genes: WP_005892727.1 or WP_005901655.1 or WP_005903832.1 or WP_005905615.1

166. Pantothenate transport via diffusion (extracellular to periplasm)
   (R)-Pantothenate [extracellular space] <-> (R)-Pantothenate [periplasm]
   Genes: WP_005892727.1 or WP_005901655.1

167. Propanal transport via diffusion (extracellular to periplasm)
   Propanal [extracellular space] <-> Propanal [periplasm]
   Genes: WP_005892727.1 or WP_005901655.1

168. Propionate transport via diffusion
   Propionate (n-C3:0) [extracellular space] <-> Propionate (n-C3:0) [periplasm]
   Genes: WP_005892727.1 or WP_005901655.1 or WP_005903832.1 or WP_005905615.1

169. 3-phenylpropionate transport via diffusion (extracellular to periplasm)
   Phenylpropanoate [extracellular space] <-> Phenylpropanoate [periplasm]
   Genes: WP_005892727.1 or WP_005901655.1

170. L-Prolinylglycine transport via diffusion (extracellular to periplasm)
   L-Prolinylglycine [extracellular space] <-> L-Prolinylglycine [periplasm]
   Genes: WP_005892727.1 or WP_005901655.1

171. L-proline transport via diffusion (extracellular to periplasm)
   L-Proline [extracellular space] <-> L-Proline [periplasm]
   Genes: WP_005892727.1 or WP_005901655.1

172. Putrescine transport via diffusion (extracellular to periplasm)
   Putrescine [extracellular space] <-> Putrescine [periplasm]
   Genes: WP_005892727.1 or WP_005901655.1

173. Pyruvate transport via diffusion (extracellular to periplasm)
   Pyruvate [extracellular space] <-> Pyruvate [periplasm]
   Genes: WP_005892727.1 or WP_005901655.1 or WP_005903832.1 or WP_005905615.1

174. Quinate transport via diffusion (extracellular to periplasm)
   Quinate [extracellular space] <-> Quinate [periplasm]
   Genes: WP_005892727.1 or WP_005901655.1

175. Raffinose transport transport via diffusion extracellular to periplasm
   Raffinose [extracellular space] <-> Raffinose [periplasm]
   Genes: WP_005892727.1 or WP_005901655.1 or WP_005902684.1

176. Ribose transport via diffusion (extracellular to periplasm)
   D-Ribose [extracellular space] <-> D-Ribose [periplasm]
   Genes: WP_005892727.1 or WP_005901655.1

177. L-serine transport via diffusion (extracellular to periplasm)
   L-Serine [extracellular space] <-> L-Serine [periplasm]
   Genes: WP_005892727.1 or WP_005901655.1

178. Sulfite transport via diffusion (extracellular to periplasm)
   Sulfite [extracellular space] <-> Sulfite [periplasm]
   Genes: WP_005892727.1 or WP_005901655.1 or WP_005903832.1 or WP_005905615.1

179. Sulfate transport via diffusion (extracellular to periplasm)
   Sulfate [extracellular space] <-> Sulfate [periplasm]
   Genes: WP_005892727.1 or WP_005901655.1 or WP_005903832.1 or WP_005905615.1

180. Spermidine transport via diffusion (extracellular to periplasm)
   Spermidine [extracellular space] <-> Spermidine [periplasm]
   Genes: WP_005892727.1 or WP_005901655.1

181. Succinate transport via diffusion (extracellular to periplasm)
   Succinate [extracellular space] <-> Succinate [periplasm]
   Genes: WP_005892727.1 or WP_005901655.1

182. Sucrose transport transport via diffusion (extracellular to periplasm)
   Sucrose [extracellular space] <-> Sucrose [periplasm]
   Genes: WP_005892727.1 or WP_005898236.1 or WP_005901655.1

183. Sucrose transport via permease
   Sucrose [periplasm] -> Sucrose [cytosol]
   Genes: WP_005890992.1

184. D-tartrate transport via diffusion (extracellular to periplasm)
   D-tartrate [extracellular space] <-> D-tartrate [periplasm]
   Genes: WP_005892727.1 or WP_005901655.1

185. Taurine transport via diffusion (extracellular to periplasm)
   Taurine [extracellular space] <-> Taurine [periplasm]
   Genes: WP_005892727.1 or WP_005901655.1 or WP_005903832.1 or WP_005905615.1

186. Thiocyanate transport via diffusion (extracellular to periplasm)
   Thiocyanate [extracellular space] <-> Thiocyanate [periplasm]
   Genes: WP_005892727.1 or WP_005901655.1

187. Tetrathionate transport via diffusion extracellular to periplasm
   Tetrathionate [extracellular space] <-> Tetrathionate [periplasm]
   Genes: WP_005892727.1 or WP_005901655.1 or WP_005902684.1

188. Thymidine transport via diffusion (extracellular to periplasm)
   Thymidine [extracellular space] <-> Thymidine [periplasm]
   Genes: WP_005892727.1 or WP_005901655.1

189. Thiamine transport via diffusion (extracellular to periplasm)
   Thiamin [extracellular space] <-> Thiamin [periplasm]
   Genes: WP_005892727.1 or WP_005901655.1

190. L-threonine transport via diffusion (extracellular to periplasm)
   L-Threonine [extracellular space] <-> L-Threonine [periplasm]
   Genes: WP_005892727.1 or WP_005901655.1

191. Trimethylamine N-oxide transport via diffusion (extracellular to periplasm)
   Trimethylamine N-oxide [extracellular space] <-> Trimethylamine N-oxide [periplasm]
   Genes: WP_005892727.1 or WP_005901655.1

192. Trimethylamine transport via diffusion (extracellular to periplasm)
   Trimethylamine [extracellular space] <-> Trimethylamine [periplasm]
   Genes: WP_005892727.1 or WP_005901655.1

193. Trehalose transport via diffusion (extracellular to periplasm)
   Trehalose [extracellular space] <-> Trehalose [periplasm]
   Genes: WP_005892727.1 or WP_005901655.1

194. L-tryptophan transport via diffusion (extracellular to periplasm)
   L-Tryptophan [extracellular space] <-> L-Tryptophan [periplasm]
   Genes: WP_005892727.1 or WP_005901655.1

195. Thiosulfate transport via diffusion (extracellular to periplasm)
   Thiosulfate [extracellular space] <-> Thiosulfate [periplasm]
   Genes: WP_005892727.1 or WP_005901655.1 or WP_005903832.1 or WP_005905615.1

196. Tetracycline transport via diffusion (extracellular to periplasm)
   Tetracycline [extracellular space] <-> Tetracycline [periplasm]
   Genes: WP_005892727.1 or WP_005901655.1

197. Tyramine transport via diffusion (extracellular to periplasm)
   Tyramine [extracellular space] <-> Tyramine [periplasm]
   Genes: WP_005892727.1 or WP_005901655.1

198. L-tyrosine transport via diffusion (extracellular to periplasm)
   L-Tyrosine [extracellular space] <-> L-Tyrosine [periplasm]
   Genes: WP_005892727.1 or WP_005901655.1

199. UDP-N-acetyl-D-glucosamine transport via diffusion (extracellular to periplasm)
   UDP-N-acetyl-D-glucosamine [extracellular space] <-> UDP-N-acetyl-D-glucosamine [periplasm]
   Genes: WP_005892727.1 or WP_005901655.1

200. UDP-N-acetyl-D-galactosamine transport via diffusion (extracellular to periplasm)
   UDP-N-acetyl-D-galactosamine [extracellular space] <-> UDP-N-acetyl-D-galactosamine [periplasm]
   Genes: WP_005892727.1 or WP_005901655.1

201. UDPgalactose transport via diffusion (extracellular to periplasm)
   UDPgalactose [extracellular space] <-> UDPgalactose [periplasm]
   Genes: WP_005892727.1 or WP_005901655.1

202. UDP-D-glucuronate transport via diffusion (extracellular to periplasm)
   UDP-D-glucuronate [extracellular space] <-> UDP-D-glucuronate [periplasm]
   Genes: WP_005892727.1 or WP_005901655.1

203. UDPglucose transport via diffusion (extracellular to periplasm)
   UDPglucose [extracellular space] <-> UDPglucose [periplasm]
   Genes: WP_005892727.1 or WP_005901655.1

204. UMP transport via diffusion (extracellular to periplasm)
   UMP [extracellular space] <-> UMP [periplasm]
   Genes: WP_005892727.1 or WP_005901655.1

205. Urea transport via diffusion (extracellular to periplasm)
   Urea [extracellular space] <-> Urea [periplasm]
   Genes: WP_005892727.1 or WP_005901655.1

206. L-valine transport via diffusion (extracellular to periplasm)
   L-Valine [extracellular space] <-> L-Valine [periplasm]
   Genes: WP_005892727.1 or WP_005901655.1 or WP_005903832.1 or WP_005905615.1

207. Xanthine transport via diffusion (extracellular to periplasm)
   Xanthine [extracellular space] <-> Xanthine [periplasm]
   Genes: WP_005892727.1 or WP_005901655.1

208. XMP transport via diffusion (extracellular to periplasm)
   Xanthosine 5'-phosphate [extracellular space] <-> Xanthosine 5'-phosphate [periplasm]
   Genes: WP_005892727.1 or WP_005901655.1

209. Xanthosine transport via diffusion (extracellular to periplasm)
   Xanthosine [extracellular space] <-> Xanthosine [periplasm]
   Genes: WP_005892727.1 or WP_005901655.1

210. L-xylulose transport via diffusion (extracellular to periplasm)
   L-Xylulose [extracellular space] <-> L-Xylulose [periplasm]
   Genes: WP_005892727.1 or WP_005901655.1

211. Zinc (Zn+2) transport via diffusion (extracellular to periplasm)
   Zinc [extracellular space] <-> Zinc [periplasm]
   Genes: WP_005892727.1 or WP_005901655.1 or WP_005903832.1 or WP_005905615.1